MapMan bin: Amino acid metabolism > biosynthesis > glutamate family > glutamate-derived amino acids > proline > main pathway > pyrroline-5-carboxylate reductase
Species: Triticum aestivum
Database: MapMan bin assignment (PLAZA 5.0)
Identifier: 4.1.1.1.4.1.2
Parent bin: Amino acid metabolism > biosynthesis > glutamate family > glutamate-derived amino acids > proline > main pathway

Genes assigned to this bin (3):
- LOC123080685 (pyrroline-5-carboxylate reductase)
- TraesCS2B03G1348500
- LOC606347 (pyrroline-5-carboxylate reductase)
